Riboflavin/FAD biosynthesis in Pseudosulfitobacter pseudonitzschiae SMR1

Genome GCF_002222635.1 (Alphaproteobacteria); 9 of 12 orthologous groups present.

- ribA, GTP cyclohydrolase II (COG0807; EC 3.5.4.25): SULPSESMR1_RS12385 (WP_089421105.1, 379 aa), SULPSESMR1_RS14645 (WP_089421492.1, 362 aa)
- ArfB, 2-amino-5-formylamino-6-ribosylaminopyrimidin-4-one 5'-monophosphate deformylase (COG1402; EC 3.5.1.102): SULPSESMR1_RS20515 (WP_089422910.1, 266 aa)
- RibD1, Diaminohydroxyphosphoribosylaminopyrimidine deaminase (COG0117; EC 3.5.4.26): SULPSESMR1_RS12460 (WP_089421118.1, 358 aa)
- RibD2, 5-amino-6-(5-phosphoribosylamino)uracil reductase (COG1985; EC 1.1.1.193): SULPSESMR1_RS12460 (WP_089421118.1, 358 aa)
- RibB, 3,4-dihydroxy-2-butanone 4-phosphate synthase (COG0108; EC 4.1.99.12): SULPSESMR1_RS12385 (WP_089421105.1, 379 aa)
- RibE, 6,7-dimethyl-8-ribityllumazine synthase (COG0054; EC 2.5.1.78): SULPSESMR1_RS12380 (WP_089421104.1, 183 aa), SULPSESMR1_RS14890 (WP_089421536.1, 148 aa)
- RibC, Riboflavin synthase (COG0307; EC 2.5.1.9): SULPSESMR1_RS12440 (WP_089422312.1, 195 aa)
- RibF1, FAD synthase (COG0196; EC 2.7.7.2): SULPSESMR1_RS11895 (WP_089421021.1, 310 aa)
- RibL, FAD synthase (COG0615; EC 2.7.7.2): SULPSESMR1_RS08000 (WP_089420337.1, 143 aa)
Not found in this genome: gch3 (COG2429), RibCA (COG1731), RifK (COG1339)
